A KEGG organism pathway
Organism: Bdellovibrio bacteriovorus Tiberius (Prokaryotes > Bacteria > Bdellovibrionota > Bdellovibrio)
Genes are placed on KEGG's reference pathway by orthology. The organism may not use every step.

Reaction sequence 1:
(1) D-Fructose 6-phosphate => D-Glucosamine 6-phosphate. L-Glutamine + D-Fructose 6-phosphate <=> L-Glutamate + D-Glucosamine 6-phosphate (R00768, EC 2.6.1.16). Catalysed by glutamine---fructose-6-phosphate transaminase (isomerizing): glmS (Bdt_3340).
(2) D-Glucosamine 6-phosphate <=> alpha-D-Glucosamine 1-phosphate. alpha-D-Glucosamine 1-phosphate <=> D-Glucosamine 6-phosphate (R02060, EC 5.4.2.10). Catalysed by phosphoglucosamine mutase: glmM (Bdt_1904).
(3) alpha-D-Glucosamine 1-phosphate => N-Acetyl-alpha-D-glucosamine 1-phosphate. Acetyl-CoA + alpha-D-Glucosamine 1-phosphate <=> CoA + N-Acetyl-alpha-D-glucosamine 1-phosphate (R05332, EC 2.3.1.157). Catalysed by bifunctional UDP-N-acetylglucosamine pyrophosphorylase / glucosamine-1-phosphate N-acetyltransferase: glmU (Bdt_3341).
(4) N-Acetyl-alpha-D-glucosamine 1-phosphate => UDP-N-acetyl-alpha-D-glucosamine. UTP + N-Acetyl-alpha-D-glucosamine 1-phosphate <=> Diphosphate + UDP-N-acetyl-alpha-D-glucosamine (R00416, EC 2.7.7.23). Catalysed by bifunctional UDP-N-acetylglucosamine pyrophosphorylase / glucosamine-1-phosphate N-acetyltransferase: glmU.
(5) UDP-N-acetyl-alpha-D-glucosamine => UDP-N-acetyl-3-(1-carboxyvinyl)-D-glucosamine. Phosphoenolpyruvate + UDP-N-acetyl-alpha-D-glucosamine <=> UDP-N-acetyl-3-(1-carboxyvinyl)-D-glucosamine + Orthophosphate (R00660, EC 2.5.1.7). Catalysed by UDP-N-acetylglucosamine 1-carboxyvinyltransferase: murA (Bdt_0066).
(6) UDP-N-acetyl-3-(1-carboxyvinyl)-D-glucosamine => UDP-N-acetylmuramate. UDP-N-acetylmuramate + NAD+ <=> UDP-N-acetyl-3-(1-carboxyvinyl)-D-glucosamine + NADH + H+ (R03191, EC 1.3.1.98). Catalysed by UDP-N-acetylmuramate dehydrogenase: murB (Bdt_3158). Alternatively: UDP-N-acetylmuramate + NADP+ <=> UDP-N-acetyl-3-(1-carboxyvinyl)-D-glucosamine + NADPH + H+ (R03192, EC 1.3.1.98). Catalysed by UDP-N-acetylmuramate dehydrogenase: murB.

Reaction sequence 2:
(1) alpha-D-Glucose => alpha-D-Glucose 6-phosphate. ATP + alpha-D-Glucose <=> ADP + alpha-D-Glucose 6-phosphate (R01786, EC 2.7.1.2). Catalysed by glucokinase: glk (Bdt_1212).
(2) alpha-D-Glucose 6-phosphate <=> D-Glucose 1-phosphate. D-Glucose 1-phosphate <=> alpha-D-Glucose 6-phosphate (R00959, EC 5.4.2.2). Catalysed by phosphomannomutase / phosphoglucomutase: pmm (Bdt_0014).
(3) D-Glucose 1-phosphate <=> UDP-glucose. UTP + D-Glucose 1-phosphate <=> Diphosphate + UDP-glucose (R00289, EC 2.7.7.9). Catalysed by UTP--glucose-1-phosphate uridylyltransferase: galF (Bdt_3653).

Reaction sequence 3:
(1) D-Fructose 6-phosphate <=> D-Mannose 6-phosphate. D-Mannose 6-phosphate <=> D-Fructose 6-phosphate (R00772, EC 5.3.1.8). Catalysed by mannose-1-phosphate guanylyltransferase / mannose-6-phosphate isomerase: manC (Bdt_2879).
(2) D-Mannose 6-phosphate <=> D-Mannose 1-phosphate (R01818, EC 5.4.2.8). Catalysed by phosphomannomutase / phosphoglucomutase: pmm.
(3) D-Mannose 1-phosphate <=> GDP-mannose. GTP + D-Mannose 1-phosphate <=> Diphosphate + GDP-mannose (R00885, EC 2.7.7.13). Catalysed by mannose-1-phosphate guanylyltransferase: Bdt_0142; mannose-1-phosphate guanylyltransferase / mannose-6-phosphate isomerase: manC.

Reaction sequence 4:
(1) UDP-glucose => UDP-glucuronate. UDP-glucose + H2O + 2 NAD+ <=> UDP-glucuronate + 2 NADH + 2 H+ (R00286, EC 1.1.1.22). Catalysed by UDPglucose 6-dehydrogenase: Bdt_2697.
(2) UDP-glucuronate <=> UDP-D-galacturonate (R01385, EC 5.1.3.6). Catalysed by UDP-glucuronate 4-epimerase: rmlB (Bdt_2698).

Further reactions:
  N-Acetylmuramate => N-Acetylmuramic acid alpha-1-phosphate. N-Acetylmuramate + ATP <=> N-Acetylmuramic acid alpha-1-phosphate + ADP (R11024, EC 2.7.1.221). Catalysed by N-acetylmuramate 1-kinase: Bdt_0143.
  UDP-glucose <=> UDP-alpha-D-galactose (R00291, EC 5.1.3.2). Catalysed by UDP-glucose 4-epimerase: Bdt_1667.
  UDP-N-acetyl-alpha-D-glucosamine <=> UDP-N-acetyl-D-mannosamine (R00420, EC 5.1.3.14). Catalysed by UDP-N-acetylglucosamine 2-epimerase (non-hydrolysing): capG (Bdt_2570).
  N-Acetyl-D-glucosamine => N-Acetyl-alpha-D-glucosamine 1-phosphate. N-Acetyl-D-glucosamine + ATP <=> N-Acetyl-alpha-D-glucosamine 1-phosphate + ADP (R08968, EC 2.7.1.162, 2.7.1.-). Catalysed by N-acetylmuramate 1-kinase: Bdt_0143.
  Chitobiose => N-Acetyl-D-glucosamine. Chitobiose + H2O <=> 2 N-Acetyl-D-glucosamine (R00022, EC 3.2.1.52). Catalysed by beta-N-acetylhexosaminidase: bglX2 (Bdt_0136), Bdt_3762.
  alpha-D-Glucose 6-phosphate <=> beta-D-Fructose 6-phosphate (R02740, EC 5.3.1.9). Catalysed by glucose-6-phosphate isomerase: pgi (Bdt_0707).
  alpha-D-Glucose 6-phosphate <=> D-Fructose 6-phosphate (R13199, EC 5.3.1.9). Catalysed by glucose-6-phosphate isomerase: pgi.
  D-Glucose 1-phosphate => dTDP-glucose. dTTP + D-Glucose 1-phosphate <=> Diphosphate + dTDP-glucose (R02328, EC 2.7.7.24). Catalysed by glucose-1-phosphate thymidylyltransferase: rfbA (Bdt_1839).

The pathway described above: Amino sugar and nucleotide sugar metabolism - Bdellovibrio bacteriovorus Tiberius
KEGG pathway bbat00520
Class: Metabolism > Glycan biosynthesis and metabolism

Modules complete in this genome:
  UDP-Glc biosynthesis, Glc => UDP-Glc (M00549)
  UDP-GlcNAc biosynthesis, prokaryotes, Fru-6P => UDP-GlcNAc (M00909)
  UDP-MurNAc biosynthesis, Fru-6P => UDP-MurNAc (M00995)
  UDP-GlcA/GalA biosynthesis, UDP-Glc => UDP-GlcA => UDP-GalA (M00999)
  GDP-Man biosynthesis, Fru-6P => GDP-Man (M01000)
